A KEGG organism pathway
Organism: Drosophila grimshawi (Eukaryotes > Animals > Insects > Diptera)
Projected from a reference pathway through KEGG orthologs, so not all of it need apply to this organism.

[Reaction sequence 1]
1. Pantothenate => D-4'-Phosphopantothenate. ATP + Pantothenate <=> ADP + D-4'-Phosphopantothenate (R03018, EC 2.7.1.33). Catalysed by type II pantothenate kinase: fbl (6557737), 6562708.
2. D-4'-Phosphopantothenate => (R)-4'-Phosphopantothenoyl-L-cysteine. ATP + D-4'-Phosphopantothenate + L-Cysteine <=> AMP + Diphosphate + (R)-4'-Phosphopantothenoyl-L-cysteine (R04230, EC 6.3.2.51). Catalysed by phosphopantothenate---cysteine ligase (ATP): Ppcs (6563511).
3. (R)-4'-Phosphopantothenoyl-L-cysteine => Pantetheine 4'-phosphate. (R)-4'-Phosphopantothenoyl-L-cysteine <=> Pantetheine 4'-phosphate + CO2 (R03269, EC 4.1.1.36). Catalysed by phosphopantothenoylcysteine decarboxylase: Ppcdc (6569135).
4. Pantetheine 4'-phosphate <=> Dephospho-CoA. ATP + Pantetheine 4'-phosphate <=> Diphosphate + Dephospho-CoA (R03035, EC 2.7.7.3). Catalysed by phosphopantetheine adenylyltransferase / dephospho-CoA kinase: Ppat-Dpck (6557313).
5. Dephospho-CoA => CoA. ATP + Dephospho-CoA <=> ADP + CoA (R00130, EC 2.7.1.24). Catalysed by phosphopantetheine adenylyltransferase / dephospho-CoA kinase: Ppat-Dpck.

[Reaction sequence 2]
1. Uracil <=> 5,6-Dihydrouracil. 5,6-Dihydrouracil + NADP+ <=> Uracil + NADPH + H+ (R00978, EC 1.3.1.2). Catalysed by dihydropyrimidine dehydrogenase (NADP+): su(r) (6569257).
2. 5,6-Dihydrouracil => 3-Ureidopropionate. 5,6-Dihydrouracil + H2O <=> 3-Ureidopropionate (R02269, EC 3.5.2.2). Catalysed by dihydropyrimidinase: 6559217, 6559594, 6568135.
3. 3-Ureidopropionate => beta-Alanine. 3-Ureidopropionate + H2O <=> beta-Alanine + CO2 + Ammonia (R00905, EC 3.5.1.6). Catalysed by beta-ureidopropionase: 6560435.
4. New starting compound: Thymine => (R)-5,6-Dihydrothymine. (R)-5,6-Dihydrothymine + NADP+ <=> Thymine + NADPH + H+ (R01415, EC 1.3.1.2). Catalysed by dihydropyrimidine dehydrogenase (NADP+): su(r).
5. (R)-5,6-Dihydrothymine => (R)-3-Ureidoisobutyrate. (R)-5,6-Dihydrothymine + H2O <=> (R)-3-Ureidoisobutyrate (R03055, EC 3.5.2.2). Catalysed by dihydropyrimidinase: 6559217, 6559594, 6568135.
6. (R)-3-Ureidoisobutyrate => (R)-3-Amino-2-methylpropanoate. (R)-3-Ureidoisobutyrate + H2O <=> (R)-3-Amino-2-methylpropanoate + CO2 + Ammonia (R04666, EC 3.5.1.6). Catalysed by beta-ureidopropionase: 6560435.

[Further reactions]
L-Valine <=> 3-Methyl-2-oxobutanoic acid. L-Valine + 2-Oxoglutarate <=> 3-Methyl-2-oxobutanoic acid + L-Glutamate (R01214, EC 2.6.1.42). Catalysed by branched-chain amino acid aminotransferase: Bcat (6565593).
L-Aspartate => beta-Alanine. L-Aspartate <=> beta-Alanine + CO2 (R00489, EC 4.1.1.11). Catalysed by sulfinoalanine decarboxylase / aspartate 1-decarboxylase: 6556588, black (6561489).
3-Aminopropanal => beta-Alanine. 3-Aminopropanal + NAD+ + H2O <=> beta-Alanine + NADH + H+ (R00904, EC 1.2.1.3). Catalysed by aldehyde dehydrogenase (NAD+): 6564138, 6566642, Aldh (6566864).
CoA + Apo-[acyl-carrier protein] => Acyl-carrier protein + Adenosine 3',5'-bisphosphate. CoA + Apo-[acyl-carrier protein] <=> Adenosine 3',5'-bisphosphate + Acyl-carrier protein (R01625, EC 2.7.8.-). Catalysed by 4'-phosphopantetheinyl transferase: 116805015.
Pantetheine => Pantetheine 4'-phosphate. ATP + Pantetheine <=> ADP + Pantetheine 4'-phosphate (R02971, EC 2.7.1.33). Catalysed by type II pantothenate kinase: fbl, 6562708.
N-((R)-Pantothenoyl)-L-cysteine => (R)-4'-Phosphopantothenoyl-L-cysteine. ATP + N-((R)-Pantothenoyl)-L-cysteine <=> ADP + (R)-4'-Phosphopantothenoyl-L-cysteine (R04391, EC 2.7.1.33). Catalysed by type II pantothenate kinase: fbl, 6562708.

[Compounds on the reference map, across all species]
CoA; Pyruvate; L-Aspartate; Adenosine 3',5'-bisphosphate; L-Cysteine; beta-Alanine; Uracil; 3-Methyl-2-oxobutanoic acid; L-Valine; Acyl-carrier protein; 5,6-Dihydrouracil; (R)-Pantoate; Spermine; Pantetheine; Pantothenate; Dephospho-CoA; 2-Dehydropantoate; (R)-4-Dehydropantoate; (R)-3,3-Dimethylmalate; Pantetheine 4'-phosphate; 3-Ureidopropionate; D-4'-Phosphopantothenate; Apo-[acyl-carrier protein]; N-((R)-Pantothenoyl)-L-cysteine; (R)-2,3-Dihydroxy-3-methylbutanoate; (R)-4'-Phosphopantothenoyl-L-cysteine; 3-Aminopropanal; Pantothenol; (S)-2-Acetolactate; (R)-4-Phosphopantoate

Name of this pathway: Pantothenate and CoA biosynthesis - Drosophila grimshawi
KEGG pathway dgr00770
Class: Metabolism > Metabolism of cofactors and vitamins

[Modules complete in this genome]
Pyrimidine degradation, uracil => beta-alanine, thymine => 3-aminoisobutanoate (M00046)
Coenzyme A biosynthesis, pantothenate => CoA (M00120)

[Related pathways]
Glycolysis / Gluconeogenesis; Pyrimidine metabolism; Alanine, aspartate and glutamate metabolism; Cysteine and methionine metabolism; Arginine and proline metabolism; beta-Alanine metabolism; Propanoate metabolism
